(R)-pantothenate biosynthesis in Eubacterium pyruvativorans

Class: Cofactor biosynthesis. Proteins placed by automatic annotation (unreviewed entries).

Sub-pathway: (R)-pantoate from 3-methyl-2-oxobutanoate
Step 1 of 2: 3-methyl-2-oxobutanoate hydroxymethyltransferase (EC 2.1.2.11). Genes: panB (SAMN05216508_11726, A0A1I7HI31)
  (6R)-5,10-methylene-5,6,7,8-tetrahydrofolate + 3-methyl-2-oxobutanoate + H2O = 2-dehydropantoate + (6S)-5,6,7,8-tetrahydrofolate [RHEA:11824]
Step 2 of 2: 2-dehydropantoate 2-reductase (EC 1.1.1.169). Genes: SAMN05216508_10945 (A0A1I7GU02)
  (R)-pantoate + NADP(+) = 2-dehydropantoate + NADPH + H(+) [RHEA:16233]

Sub-pathway: beta-alanine from L-aspartate
Step 1 of 1: aspartate 1-decarboxylase (EC 4.1.1.11). Genes: panD (SAMN05216508_10251, A0A1I7FCM3)
  L-aspartate + H(+) = beta-alanine + CO2 [RHEA:19497]

Sub-pathway: (R)-pantothenate from (R)-pantoate and beta-alanine
Step 1 of 1: pantoate--beta-alanine ligase (AMP-forming) (EC 6.3.2.1). Genes: panC (SAMN05216508_10252, A0A1I7FCE7)
  (R)-pantoate + beta-alanine + ATP = (R)-pantothenate + AMP + diphosphate + H(+) [RHEA:10912]
